Pathway: Terpenoid backbone biosynthesis - Spodoptera litura (tobacco cutworm)
KEGG pathway sliu00900
Organism: Spodoptera litura (tobacco cutworm) (Eukaryotes > Animals > Insects > Lepidoptera)
Genes are placed on KEGG's reference pathway by orthology. The organism may not use every step.
Class: Metabolism > Metabolism of terpenoids and polyketides

C5 isoprenoid biosynthesis, mevalonate pathway (module M00095, complete in this genome)
1. Acetyl-CoA <=> Acetoacetyl-CoA. 2 Acetyl-CoA <=> CoA + Acetoacetyl-CoA (R00238, EC 2.3.1.9). Catalysed by acetyl-CoA C-acetyltransferase: 111357451, 111357547.
2. Acetoacetyl-CoA + Acetyl-CoA => (S)-3-Hydroxy-3-methylglutaryl-CoA. (S)-3-Hydroxy-3-methylglutaryl-CoA + CoA <=> Acetyl-CoA + H2O + Acetoacetyl-CoA (R01978, EC 2.3.3.10). Catalysed by hydroxymethylglutaryl-CoA synthase: Hmg-s (111348242).
3. (S)-3-Hydroxy-3-methylglutaryl-CoA => (R)-Mevalonate. (R)-Mevalonate + CoA + 2 NADP+ <=> (S)-3-Hydroxy-3-methylglutaryl-CoA + 2 NADPH + 2 H+ (R02082, EC 1.1.1.34). Catalysed by hydroxymethylglutaryl-CoA reductase (NADPH): Hmgcr (111349908).
4. (R)-Mevalonate => (R)-5-Phosphomevalonate. ATP + (R)-Mevalonate <=> ADP + (R)-5-Phosphomevalonate (R02245, EC 2.7.1.36). Catalysed by mevalonate kinase: Mk (111360010).
5. (R)-5-Phosphomevalonate => (R)-5-Diphosphomevalonate. ATP + (R)-5-Phosphomevalonate <=> ADP + (R)-5-Diphosphomevalonate (R03245, EC 2.7.4.2). Catalysed by phosphomevalonate kinase: Mpk (111355053).
6. (R)-5-Diphosphomevalonate => Isopentenyl diphosphate. ATP + (R)-5-Diphosphomevalonate <=> ADP + Orthophosphate + Isopentenyl diphosphate + CO2 (R01121, EC 4.1.1.33). Catalysed by diphosphomevalonate decarboxylase: Mvd (111353803).
7. Isopentenyl diphosphate <=> Dimethylallyl diphosphate (R01123, EC 5.3.3.2). Catalysed by isopentenyl-diphosphate Delta-isomerase: 111350395, 111350623.

C10-C20 isoprenoid biosynthesis, non-plant eukaryotes (module M00367, complete in this genome)
1. Dimethylallyl diphosphate + Isopentenyl diphosphate => Geranyl diphosphate. Dimethylallyl diphosphate + Isopentenyl diphosphate <=> Diphosphate + Geranyl diphosphate (R01658, EC 2.5.1.1). Catalysed by farnesyl diphosphate synthase: 111348648, 111348720, 111350040, 111350053, Fps (111362654), 111362732, 111364743, 111364750; geranylgeranyl diphosphate synthase, type III: qm (111355525).
2. Geranyl diphosphate + Isopentenyl diphosphate => trans,trans-Farnesyl diphosphate. Geranyl diphosphate + Isopentenyl diphosphate <=> Diphosphate + trans,trans-Farnesyl diphosphate (R02003, EC 2.5.1.10). Catalysed by farnesyl diphosphate synthase: 111348648, 111348720, 111350040, 111350053, Fps, 111362732, 111364743, 111364750; geranylgeranyl diphosphate synthase, type III: qm.
3. trans,trans-Farnesyl diphosphate + Isopentenyl diphosphate => Geranylgeranyl diphosphate. trans,trans-Farnesyl diphosphate + Isopentenyl diphosphate <=> Diphosphate + Geranylgeranyl diphosphate (R02061, EC 2.5.1.29). Catalysed by geranylgeranyl diphosphate synthase, type III: qm.

Further reactions
* trans,trans-Farnesyl diphosphate => ditrans,polycis-Polyprenyl diphosphate. trans,trans-Farnesyl diphosphate + n Isopentenyl diphosphate <=> ditrans,polycis-Polyprenyl diphosphate + n Diphosphate (R05556, EC 2.5.1.87). Catalysed by ditrans,polycis-polyprenyl diphosphate synthase: Dhdds (111358432); dehydrodolichyl diphosphate syntase complex subunit NUS1: Tango14 (111357404).
* (2E,6E)-Farnesol <=> 2-trans,6-trans-Farnesal. (2E,6E)-Farnesol + NADP+ <=> 2-trans,6-trans-Farnesal + NADPH + H+ (R03264, EC 1.1.1.216). Catalysed by NADP+-dependent farnesol dehydrogenase: 111347954, 111347992, 111360436.
* trans,trans-Farnesyl diphosphate => all-trans-Decaprenyl diphosphate. trans,trans-Farnesyl diphosphate + 7 Isopentenyl diphosphate <=> all-trans-Decaprenyl diphosphate + 7 Diphosphate (R09249, EC 2.5.1.91). Catalysed by decaprenyl-diphosphate synthase subunit 1: qless (111355477); decaprenyl-diphosphate synthase subunit 2: Pdss2 (111349568), 111350132, 111350346, 111350606.
* trans,trans-Farnesyl diphosphate => S-Farnesyl protein. trans,trans-Farnesyl diphosphate + Protein-cysteine <=> S-Farnesyl protein + Diphosphate (R09844, EC 2.5.1.58). Catalysed by protein farnesyltransferase subunit beta: Fntb (111350194); protein farnesyltransferase/geranylgeranyltransferase type-1 subunit alpha: Fnta (111357691).
* S-Farnesyl protein => Protein C-terminal S-farnesyl-L-cysteine. S-Farnesyl protein + H2O <=> Protein C-terminal S-farnesyl-L-cysteine + Peptide (R09845, EC 3.4.24.84). Catalysed by STE24 endopeptidase: 111357639; intramembrane prenyl-peptidase: Sras (111350379).
* Protein C-terminal S-farnesyl-L-cysteine => Protein C-terminal S-farnesyl-L-cysteine methyl ester. S-Adenosyl-L-methionine + Protein C-terminal S-farnesyl-L-cysteine <=> S-Adenosyl-L-homocysteine + Protein C-terminal S-farnesyl-L-cysteine methyl ester (R04496, EC 2.1.1.100). Catalysed by protein-S-isoprenylcysteine O-methyltransferase: ste14 (111347843).

Modules complete in this genome
* C10-C20 isoprenoid biosynthesis, non-plant eukaryotes (M00367)
* C5 isoprenoid biosynthesis, mevalonate pathway (M00095)
